Fatty acid beta-oxidation in Cohaesibacter marisflavi

Class: Lipid metabolism. Proteins placed by automatic annotation (unreviewed entries).

Member: 3-hydroxyacyl-CoA dehydrogenase (EC 1.1.1.35). Genes: SAMN04488056_113116 (A0A1I5KB08)
  a (3S)-3-hydroxyacyl-CoA + NAD(+) = a 3-oxoacyl-CoA + NADH + H(+) [RHEA:22432]
